A KEGG organism pathway
Organism: Staphylococcus lutrae (Prokaryotes > Bacteria > Bacilli > Staphylococcus)
Derived from the reference map by orthology, which does not show that the pathway is active here.

Genes
* B5P37_08110: undecaprenyl-phosphate alpha-N-acetylglucosaminyl 1-phosphate transferase [K02851; EC 2.7.8.33, 2.7.8.35]
* B5P37_07070: serine O-acetyltransferase [K00640; EC 2.3.1.30]

The pathway described above: Exopolysaccharide biosynthesis - Staphylococcus lutrae
KEGG pathway slz00543
Class: Metabolism > Glycan biosynthesis and metabolism
